Lipopolysaccharide biosynthesis - Thermohahella caldifontis
KEGG pathway tcd00540
Organism: Thermohahella caldifontis (Prokaryotes > Bacteria > other Gammaproteobacteria > Thermohahella)
The steps and any description are KEGG's general ones. This genome's genes are matched to them by orthology.
Only part of this genome's gene assignments is listed here.
Class: Metabolism > Glycan biosynthesis and metabolism

Lipopolysaccharide (LPS) is the major component of the outer membrane of Gram-negative bacteria consisting of three domains: a hydrophobic anchor called lipid A, a non-repeating core oligosaccharide (OS) and a repetitive glycan polymer called O-antigen or O-polysaccharide (O-PS). The enzymes for the biosynthesis of lipid A are well conserved among Gram-negative bacterial species. The core OS connecting lipid A with O-antigen is divided into inner and outer parts. Five core types, K-12 and R1-R4, are identified in Escherichia coli, with the common inner part composed of Kdo (ketodeoxyoctulosonic acid) and Hep (heptose) residues and the outer part made of various sugar residues. O-antigen is the most variable part used for serotyping of pathogenic Escherichia coli, where about 170 types are known. All three domains are involved in toxicity, pathogenicity, antimicrobial resistance and other activities.

KDO2-lipid A biosynthesis, Raetz pathway, LpxL-LpxM type (module M00060, partly present)
(1) UDP-N-acetyl-alpha-D-glucosamine => UDP-3-O-(3-hydroxytetradecanoyl)-N-acetylglucosamine. (3R)-3-Hydroxytetradecanoyl-[acyl-carrier protein] + UDP-N-acetyl-alpha-D-glucosamine <=> Acyl-carrier protein + UDP-3-O-(3-hydroxytetradecanoyl)-N-acetylglucosamine (R04567, EC 2.3.1.129). Catalysed by UDP-N-acetylglucosamine acyltransferase: lpxA (AAIA72_05900).
(2) UDP-3-O-(3-hydroxytetradecanoyl)-N-acetylglucosamine => UDP-3-O-(3-hydroxytetradecanoyl)-D-glucosamine. UDP-3-O-(3-hydroxytetradecanoyl)-N-acetylglucosamine + H2O <=> UDP-3-O-(3-hydroxytetradecanoyl)-D-glucosamine + Acetate (R04587, EC 3.5.1.108). Catalysed by UDP-3-O-[3-hydroxymyristoyl] N-acetylglucosamine deacetylase: lpxC (AAIA72_00205).
(3) UDP-3-O-(3-hydroxytetradecanoyl)-D-glucosamine => UDP-2,3-bis(3-hydroxytetradecanoyl)glucosamine. UDP-3-O-(3-hydroxytetradecanoyl)-D-glucosamine + (3R)-3-Hydroxytetradecanoyl-[acyl-carrier protein] <=> UDP-2,3-bis(3-hydroxytetradecanoyl)glucosamine + Acyl-carrier protein (R04550, EC 2.3.1.191). Catalysed by UDP-3-O-[3-hydroxymyristoyl] glucosamine N-acyltransferase: lpxD (AAIA72_05910).
(4) UDP-2,3-bis(3-hydroxytetradecanoyl)glucosamine => Lipid X. Reaction R04549.
(5) UDP-2,3-bis(3-hydroxytetradecanoyl)glucosamine + Lipid X => Lipid A disaccharide. UDP-2,3-bis(3-hydroxytetradecanoyl)glucosamine + Lipid X <=> UDP + Lipid A disaccharide (R04606, EC 2.4.1.182). Catalysed by lipid-A-disaccharide synthase: lpxB (AAIA72_05895).
(6) Lipid A disaccharide => 2,3,2'3'-Tetrakis(3-hydroxytetradecanoyl)-D-glucosaminyl-1,6-beta-D-glucosamine 1,4'-bisphosphate. ATP + Lipid A disaccharide <=> ADP + 2,3,2'3'-Tetrakis(3-hydroxytetradecanoyl)-D-glucosaminyl-1,6-beta-D-glucosamine 1,4'-bisphosphate (R04657, EC 2.7.1.130). Catalysed by tetraacyldisaccharide 4'-kinase: lpxK (AAIA72_04695).
(7) 2,3,2'3'-Tetrakis(3-hydroxytetradecanoyl)-D-glucosaminyl-1,6-beta-D-glucosamine 1,4'-bisphosphate => 3-Deoxy-D-manno-octulosonyl-lipid IV(A). 2,3,2'3'-Tetrakis(3-hydroxytetradecanoyl)-D-glucosaminyl-1,6-beta-D-glucosamine 1,4'-bisphosphate + CMP-3-deoxy-D-manno-octulosonate <=> 3-Deoxy-D-manno-octulosonyl-lipid IV(A) + CMP (R04658, EC 2.4.99.12). Catalysed by 3-deoxy-D-manno-octulosonic-acid transferase: waaA (AAIA72_14890).
(8) 3-Deoxy-D-manno-octulosonyl-lipid IV(A) => KDO2-lipid IVA. 3-Deoxy-D-manno-octulosonyl-lipid IV(A) + CMP-3-deoxy-D-manno-octulosonate <=> KDO2-lipid IVA + CMP (R05074, EC 2.4.99.13). Catalysed by 3-deoxy-D-manno-octulosonic-acid transferase: waaA.
(9) KDO2-lipid IVA => Lauroyl-KDO2-lipid IV(A). Reaction R05146.
(10) Lauroyl-KDO2-lipid IV(A) => KDO2-lipid A. Reaction R05075.

Further reactions
3-Deoxy-D-manno-octulosonyl-lipid IV(A) + CMP-3-deoxy-D-manno-octulosonate <=> Di[3-deoxy-D-manno-octulosonyl]-lipid IV(A) + CMP (R06285, EC 2.4.99.13). Catalysed by 3-deoxy-D-manno-octulosonic-acid transferase: waaA.

Other genes on the map
waaF (AAIA72_15345): lipopolysaccharide heptosyltransferase II [K02843; EC 2.4.99.24]
rfaQ (AAIA72_15385): lipopolysaccharide heptosyltransferase III [K02849; EC 2.4.99.25]
